One subsystem of EMBL GEMs Piscirickettsia salmonis LF 89 ATCC VR 1361, a genome-scale metabolic model of Piscirickettsia salmonis LF 89 ATCC VR 1361: 11 reactions and 14 genes.
The model file names no subsystems; reactions are grouped by the subsystem or pathway that their identifiers have in BiGG, VMH, KEGG or MetaCyc, so a group may be only a fragment of its pathway.

1. Oxoglutarate dehydrogenase (dihydrolipoamide S-succinyltransferase), EC 2.3.1.61
   CoA + S Succinyldihydrolipoamide → Succinyl-CoA + Dihydrolipoamide  (cytosol)
   Genes: WP_017378340.1

2. Succinyl-CoA synthetase (ADP-forming), EC 6.2.1.5
   ATP + CoA + Succinate ⇌ ADP + Phosphate + Succinyl-CoA  (cytosol)
   Genes: sucC and WP_017378341.1

3. Fumarase, EC 4.2.1.2
   Fumarate + H2O ⇌ L-Malate  (cytosol)
   Genes: fumC

4. Malate dehydrogenase, EC 1.1.1.37
   L-Malate + NAD+ ⇌ H+ + NADH + Oxaloacetate  (cytosol)
   Genes: WP_017376909.1

5. Citrate synthase, EC 2.3.3.3
   Acetyl-CoA + H2O + Oxaloacetate → Citrate + CoA + H+  (cytosol)
   Genes: WP_017378335.1

6. Aconitase, EC 4.2.1.3
   Citrate ⇌ Isocitrate  (cytosol)
   Genes: WP_017377098.1

7. Aconitase (half-reaction B, Isocitrate hydro-lyase), EC 4.2.1.3
   Cis-Aconitate + H2O ⇌ Isocitrate  (cytosol)
   Genes: WP_017377098.1

8. Isocitrate dehydrogenase (NADP), EC 1.1.1.42
   Isocitrate + NADP+ ⇌ 2-Oxoglutarate + CO2 + NADPH  (cytosol)
   Genes: WP_017375730.1

9. 2-Oxogluterate dehydrogenase, EC 2.3.1.61
   2-Oxoglutarate + CoA + NAD+ → CO2 + NADH + Succinyl-CoA  (cytosol)
   Genes: WP_017378339.1 and WP_017378340.1 and WP_026063653.1

10. Aconitase (half-reaction A, Citrate hydro-lyase), EC 4.2.1.3
   Citrate ⇌ Cis-Aconitate + H2O  (cytosol)
   Genes: WP_017377098.1

11. Succinate dehydrogenase, EC 1.3.5.1
   FADH2 + Fumarate → FAD + Succinate  (cytosol)
   Genes: sdhD and WP_017378336.1 and WP_017378337.1 and WP_017378338.1

Genes: WP_017377098.1, WP_017378340.1, WP_017378339.1, WP_026063653.1, WP_017378335.1, fumC, WP_017375730.1, WP_017376909.1, sdhD, WP_017378336.1, WP_017378337.1, WP_017378338.1, sucC, WP_017378341.1

Subsystem: Citric Acid Cycle